Methionine Metabolism in Desulfobacula toluolica Tol2
Subsystem of EMBL GEMs Desulfobacula toluolica Tol2, a genome-scale metabolic model of Desulfobacula toluolica Tol2. It holds 11 reactions and 8 genes.
The model file names no subsystems; reactions are grouped by the subsystem or pathway that their identifiers have in BiGG, VMH, KEGG or MetaCyc, so a group may be only a fragment of its pathway.

1. Homoserine O trans acetylase (HSERTA), EC 2.3.1.31
   Acetyl-CoA + L-Homoserine <-> Coenzyme A + O Acetyl L homoserine  (cytosol)
   Genes: WP_014957428.1

2. Metb1 (METB1), EC 2.5.1.48
   L-Cysteine + O Acetyl L homoserine -> Acetate + L-Cystathionine + H+  (cytosol)

3. Cystathionine b-lyase (CYSTL), EC 4.4.1.8
   L-Cystathionine + H2O -> L-Homocysteine + Ammonium + Pyruvate  (cytosol)
   Genes: WP_014955771.1

4. Adenosylhomocysteinase (AHCi), EC 3.3.1.1
   S-Adenosyl-L-homocysteine + H2O <-> Adenosine + L-Homocysteine  (cytosol)
   Genes: WP_014958618.1

5. Methionine synthase (METS), EC 2.1.1.13
   5-Methyltetrahydrofolate + L-Homocysteine -> H+ + L-Methionine + 5,6,7,8-Tetrahydrofolate  (cytosol)
   Genes: WP_014958209.1 or WP_014958210.1

6. Methionine adenosyltransferase (METAT), EC 2.5.1.6
   ATP + H2O + L-Methionine -> S-Adenosyl-L-methionine + Phosphate + Diphosphate  (cytosol)
   Genes: WP_014958619.1

7. Cytosine 5 methyltransferase (CYTOM), EC 2.1.1.37
   S-Adenosyl-L-methionine + Cytosine <-> S-Adenosyl-L-homocysteine + H+ + 5-Methylcytosine  (cytosol)
   Genes: WP_014955938.1

8. Methionine oxidation (spontaneous) (METOX1s)
   Hydrogen peroxide + L-Methionine -> H2O + L-Methionine Sulfoxide  (cytosol)
   Genes: none (spontaneous)

9. L-methionine-S-oxide reductase (METSOXR1), EC 1.8.4.14
   L-Methionine Sulfoxide + Reduced thioredoxin -> H2O + L-Methionine + Oxidized thioredoxin  (cytosol)
   Genes: WP_014959249.1

10. Methionine oxidation 2 (spontaneous) (METOX2s)
   Hydrogen peroxide + L-Methionine -> H2O + L-methionine-R-sulfoxide  (cytosol)
   Genes: none (spontaneous)

11. L-methionine-R-sulfoxide reductase (METSOXR2), EC 1.8.4.14
   L-methionine-R-sulfoxide + Reduced thioredoxin -> H2O + L-Methionine + Oxidized thioredoxin  (cytosol)
   Genes: WP_014959249.1